Organism: Schrenkiella parvula
Source: MapMan bin assignment (PLAZA 5.0)

Genes assigned to this bin (1):
- Sp1g23340

MapMan bin: Vesicle trafficking > post-Golgi trafficking > target membrane fusion > regulation > tethering factor (TNO1)
Identifier: 22.3.5.2.2
Parent bin: Vesicle trafficking > post-Golgi trafficking > target membrane fusion > regulation
